Gut microbiome atlas model msp_0539: Lysine degradation
Organism: unclassified Roseburia (metagenomic species pangenome msp_0539)
3 reactions.
The model file names no subsystems; reactions are grouped by the subsystem or pathway that their identifiers have in BiGG, VMH, KEGG or MetaCyc, so a group may be only a fragment of its pathway.

1. L-Lysine carboxy-lyase, EC 4.1.1.18
   L-Lysine + H+ -> CO2 + Cadaverine  (cytosol)

2. 5,10-Methylenetetrahydrofolate:glycine hydroxymethyltransferase, EC 2.1.2.1, 4.1.2.-
   Glycine + 4-Trimethylammoniobutanal <-> 3-Hydroxy-N6,N6,N6-trimethyl-L-lysine  (cytosol)

3. N6-Acetyl-L-lysine:2-oxoglutarate aminotransferase, EC 2.6.1.39, 2.6.1.65, 2.6.1.-
   2-Oxoglutarate + N6-Acetyl-L-lysine <-> L-Glutamate + 2-Oxo-6-acetamidocaproate  (cytosol)